Organism: Marinactinospora thermotolerans DSM 45154. Proteins placed by automatic annotation (unreviewed entries).

Other members. Genes: SAMN02745673_01530 (A0A1T4NPH2)

Pathway: guanine degradation (purine metabolism) in Marinactinospora thermotolerans DSM 45154.
